Lipid metabolism > phytosterol biosynthesis > phytosterol esterification > phospholipid:sterol acyltransferase
Medicago truncatula, MapMan bin assignment (PLAZA 5.0)

Identifier: 5.5.4.1
Parent bin: Lipid metabolism > phytosterol biosynthesis > phytosterol esterification

Genes assigned to this bin (1):
- Medtr7g098010
